# Ascorbate and aldarate metabolism - Sphingobium wenxiniae
KEGG pathway sbd00053
Organism: Sphingobium wenxiniae (Prokaryotes > Bacteria > Alphaproteobacteria > Sphingobium)
Derived from the reference map by orthology, which does not show that the pathway is active here.
Class: Metabolism > Carbohydrate metabolism

[UDP-GlcA/GalA biosynthesis, UDP-Glc => UDP-GlcA => UDP-GalA (module M00999, complete in this genome)]
Step 1: UDP-glucose => UDP-glucuronate. UDP-glucose + H2O + 2 NAD+ <=> UDP-glucuronate + 2 NADH + 2 H+ (R00286, EC 1.1.1.22). Catalysed by UDPglucose 6-dehydrogenase: ATN00_15765, ATN00_19915.
Step 2: UDP-glucuronate <=> UDP-D-galacturonate (R01385, EC 5.1.3.6). Catalysed by UDP-glucuronate 4-epimerase: ATN00_06475.

[Further reactions]
  L-Gulonate <=> L-Gulono-1,4-lactone. L-Gulono-1,4-lactone + H2O <=> L-Gulonate (R02933, EC 3.1.1.17). Catalysed by gluconolactonase: ATN00_09950.
  D-Glucuronolactone <=> D-Glucarate. D-Glucuronolactone + NAD+ + 2 H2O <=> D-Glucarate + NADH + H+ (R02957, EC 1.2.1.3). Catalysed by aldehyde dehydrogenase (NAD+): ATN00_07585.
  2,5-Dioxopentanoate <=> 2-Oxoglutarate. 2,5-Dioxopentanoate + NADP+ + H2O <=> 2-Oxoglutarate + NADPH + H+ (R00264, EC 1.2.1.3). Catalysed by aldehyde dehydrogenase (NAD+): ATN00_07585.

[Modules complete in this genome]
  UDP-GlcA/GalA biosynthesis, UDP-Glc => UDP-GlcA => UDP-GalA (M00999)
